# Protein modification > phosphorylation > protein kinase (VPS15)

Organism: Utricularia gibba
Source: MapMan bin assignment (PLAZA 5.0)

Genes assigned to this bin (1):
- unitig_8.g4485

Identifier: 18.4.18
Parent bin: Protein modification > phosphorylation
